Cell cycle organisation > DNA replication > maturation > ribonuclease H2 complex > subunit B
Oryza sativa ssp. indica, MapMan bin assignment (PLAZA 5.0)

Identifier: 13.2.4.1.2
Parent bin: Cell cycle organisation > DNA replication > maturation > ribonuclease H2 complex

Genes assigned to this bin (1):
- OsR498G0408763100.01
